Pathway: Carbon fixation in photosynthetic organisms - Nocardia tengchongensis
KEGG pathway ntc00710
Organism: Nocardia tengchongensis (Prokaryotes > Bacteria > Actinomycetota > Nocardia)
The steps and any description are KEGG's general ones. This genome's genes are matched to them by orthology.
Class: Metabolism > Energy metabolism

CAM (Crassulacean acid metabolism), dark (module M00168, complete in this genome):
1) Phosphoenolpyruvate + CO2 => Oxaloacetate. Orthophosphate + Oxaloacetate <=> H2O + Phosphoenolpyruvate + CO2 (R00345, EC 4.1.1.31). Catalysed by phosphoenolpyruvate carboxylase: ppc (KHQ06_30925).
2) Oxaloacetate => (S)-Malate. (S)-Malate + NAD+ <=> Oxaloacetate + NADH + H+ (R00342, EC 1.1.1.37). Catalysed by malate dehydrogenase: KHQ06_28850.

Reductive pentose phosphate cycle (Calvin cycle) (module M00165, partly present):
1) CO2 + D-Ribulose 1,5-bisphosphate => 3-Phospho-D-glycerate. D-Ribulose 1,5-bisphosphate + CO2 + H2O <=> 2 3-Phospho-D-glycerate (R00024, EC 4.1.1.39). Catalysed by ribulose-bisphosphate carboxylase large chain: KHQ06_22930; ribulose-bisphosphate carboxylase small chain: KHQ06_22935.
2) 3-Phospho-D-glycerate => 3-Phospho-D-glyceroyl phosphate. Reaction R01512. No gene is listed for this step.
3) 3-Phospho-D-glyceroyl phosphate => D-Glyceraldehyde 3-phosphate. D-Glyceraldehyde 3-phosphate + Orthophosphate + NAD+ <=> 3-Phospho-D-glyceroyl phosphate + NADH + H+ (R01061, EC 1.2.1.12). Catalysed by glyceraldehyde 3-phosphate dehydrogenase (phosphorylating): KHQ06_16235, gap (KHQ06_28365).
4) D-Glyceraldehyde 3-phosphate => Glycerone phosphate. Reaction R01015. No gene is listed for this step.
5) D-Glyceraldehyde 3-phosphate + Glycerone phosphate => D-Fructose 1,6-bisphosphate. D-Fructose 1,6-bisphosphate <=> Glycerone phosphate + D-Glyceraldehyde 3-phosphate (R01068, EC 4.1.2.13). Catalysed by fructose-bisphosphate aldolase, class II: fbaA (KHQ06_04420).
6) D-Fructose 1,6-bisphosphate => D-Fructose 6-phosphate. D-Fructose 1,6-bisphosphate + H2O <=> D-Fructose 6-phosphate + Orthophosphate (R00762, EC 3.1.3.11). Catalysed by fructose-1,6-bisphosphatase II: glpX (KHQ06_11825); fructose-1,6-bisphosphatase I: KHQ06_22945.
7) D-Fructose 6-phosphate + D-Glyceraldehyde 3-phosphate => D-Erythrose 4-phosphate + D-Xylulose 5-phosphate. Reaction R01067. No gene is listed for this step.
8) D-Erythrose 4-phosphate + Glycerone phosphate => Sedoheptulose 1,7-bisphosphate. Sedoheptulose 1,7-bisphosphate <=> Glycerone phosphate + D-Erythrose 4-phosphate (R01829, EC 4.1.2.13). Catalysed by fructose-bisphosphate aldolase, class II: fbaA.
9) From the product of step 7: D-Erythrose 4-phosphate + D-Fructose 6-phosphate => Sedoheptulose 7-phosphate + D-Glyceraldehyde 3-phosphate. Sedoheptulose 7-phosphate + D-Glyceraldehyde 3-phosphate <=> D-Erythrose 4-phosphate + D-Fructose 6-phosphate (R08575, EC 2.2.1.2). Catalysed by transaldolase: tal (KHQ06_28055), tal (KHQ06_30630).
10) From the product of step 8: Sedoheptulose 1,7-bisphosphate => Sedoheptulose 7-phosphate. Reaction R01845. No gene is listed for this step.
11) Sedoheptulose 7-phosphate + D-Glyceraldehyde 3-phosphate => D-Ribose 5-phosphate + D-Xylulose 5-phosphate. Reaction R01641. No gene is listed for this step.
12) D-Ribose 5-phosphate <=> D-Ribulose 5-phosphate (R01056, EC 5.3.1.6). Catalysed by ribose 5-phosphate isomerase B: KHQ06_35760.
13) From the product of step 11: D-Xylulose 5-phosphate => D-Ribulose 5-phosphate. D-Ribulose 5-phosphate <=> D-Xylulose 5-phosphate (R01529, EC 5.1.3.1). Catalysed by ribulose-phosphate 3-epimerase: rpe (KHQ06_28450).
14) D-Ribulose 5-phosphate => D-Ribulose 1,5-bisphosphate. ATP + D-Ribulose 5-phosphate <=> ADP + D-Ribulose 1,5-bisphosphate (R01523, EC 2.7.1.19). Catalysed by phosphoribulokinase: KHQ06_22950.

Further reactions:
* Pyruvate => Phosphoenolpyruvate. ATP + Pyruvate + Orthophosphate <=> AMP + Phosphoenolpyruvate + Diphosphate (R00206, EC 2.7.9.1). Catalysed by pyruvate, orthophosphate dikinase: KHQ06_35305.

Compounds on the reference map, across all species:
H2O; CO2; Pyruvate; Oxaloacetate; L-Alanine; L-Aspartate; Phosphoenolpyruvate; D-Fructose 6-phosphate; Glycerone phosphate; D-Ribose 5-phosphate; D-Glyceraldehyde 3-phosphate; (S)-Malate; 3-Phospho-D-glycerate; D-Ribulose 5-phosphate; D-Xylulose 5-phosphate; 3-Phospho-D-glyceroyl phosphate; D-Erythrose 4-phosphate; D-Fructose 1,6-bisphosphate; Sedoheptulose 1,7-bisphosphate; D-Ribulose 1,5-bisphosphate; Sedoheptulose 7-phosphate

Modules complete in this genome:
* CAM (Crassulacean acid metabolism), dark (M00168)

Related pathways:
* Glycolysis / Gluconeogenesis; Phenylalanine, tyrosine and tryptophan biosynthesis; Glyoxylate and dicarboxylate metabolism; Other carbon fixation pathways
